RNA degradation - Mariniflexile rhizosphaerae
KEGG pathway marf03018
Organism: Mariniflexile rhizosphaerae (Prokaryotes > Bacteria > Bacteroidota > Mariniflexile)
Projected from a reference pathway through KEGG orthologs, so not all of it need apply to this organism.
Class: Genetic Information Processing > Folding, sorting and degradation

The correct processing, quality control and turnover of cellular RNA molecules are critical to many aspects in the expression of genetic information. In eukaryotes, two major pathways of mRNA decay exist and both pathways are initiated by poly(A) shortening of the mRNA. In the 5' to 3' pathway, this is followed by decapping which then permits the 5' to 3' exonucleolytic degradation of transcripts. In the 3' to 5' pathway, the exosome, a large multisubunit complex, plays a key role. The exosome exists in archaeal cells, too. In bacteria, endoribonuclease E, a key enzyme involved in RNA decay and processing, organizes a protein complex called degradosome. RNase E or R interacts with the phosphate-dependent exoribonuclease polynucleotide phosphorylase, DEAD-box helicases, and additional factors in the RNA-degrading complex.

Genes
* CJ739_459: Enolase [K01689; EC 4.2.1.11]
* CJ739_580: Polyribonucleotide nucleotidyltransferase [K00962; EC 2.7.7.8]
* CJ739_2597: ATP-dependent RNA helicase RhlE [K11927; EC 5.6.2.7]
* CJ739_2727: ATP-dependent RNA helicase RhlE [K11927; EC 5.6.2.7]
* CJ739_3808: ATP-dependent RNA helicase RhlE [K11927; EC 5.6.2.7]
* CJ739_1535: Ribonuclease R [K12573; EC 3.1.13.1]
* CJ739_318: DEAD-box ATP-dependent RNA helicase CshA [K05592; EC 5.6.2.7]
* CJ739_139: ATP-dependent DNA helicase RecQ [K03654; EC 5.6.2.4]
* CJ739_3919: ATP-dependent DNA helicase RecQ [K03654; EC 5.6.2.4]
* CJ739_292: hypothetical protein [K03628]
* CJ739_2936: Ribonuclease Y [K18682; EC 3.1.-.-]
* CJ739_3780: 6-phosphofructokinase isozyme 1 [K00850; EC 2.7.1.11]
* CJ739_3640: Chaperone protein DnaK [K04043]
* CJ739_2195: 60 kDa chaperonin [K04077; EC 5.6.1.7]
* CJ739_3545: Polyphosphate kinase [K00937; EC 2.7.4.1]
